Aradu.I92X3 targets
Arachis duranensis, PlantRegMap

Method: promoter motif matches that lie in conserved elements or pass the FunTFBS conservation filter

Targets with a functional binding site (FunTFBS) (45):
Aradu.017SJ, Aradu.1BJ1T, Aradu.1Z7PM, Aradu.39MPT, Aradu.3N07P, Aradu.418KR, Aradu.47D44, Aradu.4A356, Aradu.4HT0K, Aradu.790V9, Aradu.7Q0XD, Aradu.7Q1J6, Aradu.ABF0E, Aradu.AW6NB, Aradu.C3HKT, Aradu.C64A0, Aradu.D7NQU, Aradu.DWL24, Aradu.HY1A1, Aradu.I5L62, Aradu.IF8ID, Aradu.J5LJF, Aradu.JRH9X, Aradu.KE4QA, Aradu.LSE2Y,
Aradu.M9FCE, Aradu.MF1QL, Aradu.MV9YZ, Aradu.N9YSB, Aradu.NI3KM, Aradu.P7E0B, Aradu.QK85I, Aradu.RU466, Aradu.STM8E, Aradu.V3C05, Aradu.VA2XQ, Aradu.W3DTP, Aradu.WE7L7, Aradu.X4M49, Aradu.XI961, Aradu.YIV0C, Aradu.Z2HCJ, Aradu.Z561G, Aradu.Z9QXU, Aradu.ZFX0Z

Targets with a motif in a conserved element (349):
Aradu.02TGY, Aradu.058P4, Aradu.05WJ3, Aradu.06JB2, Aradu.06L51, Aradu.075C2, Aradu.09HBR, Aradu.0GQ4V, Aradu.0HX8D, Aradu.0KI78, Aradu.0Q088, Aradu.0QZ0H, Aradu.0SU0K, Aradu.0U5ND, Aradu.0V7ZE, Aradu.1311M, Aradu.142E0, Aradu.14HR7, Aradu.1A3FB, Aradu.1DA21, Aradu.1F737, Aradu.1M2X1, Aradu.1QV2U, Aradu.1R9KX, Aradu.1W3A3,
Aradu.25NPV, Aradu.26U2T, Aradu.29WBI, Aradu.2AQ0S, Aradu.2C47B, Aradu.2CQ5F, Aradu.2F4XL, Aradu.2JF44, Aradu.2L1YZ, Aradu.2P8HG, Aradu.2Q7VA, Aradu.2V69M, Aradu.2Z71Q, Aradu.33XZT, Aradu.38K3F, Aradu.3H48I, Aradu.3L1J2, Aradu.3N04M, Aradu.3QF67, Aradu.42VIU, Aradu.43J56, Aradu.43K0P, Aradu.455QS, Aradu.45G9P, Aradu.47FME,
Aradu.48UVV, Aradu.4BX49, Aradu.4CL1W, Aradu.4E6H2, Aradu.4G24A, Aradu.4KD1L, Aradu.4N3MS, Aradu.4NN7Y, Aradu.4R4G6, Aradu.54J14, Aradu.560A1, Aradu.583N0, Aradu.59RNH, Aradu.5C49Z, Aradu.5CR2H, Aradu.5DE0L, Aradu.5MM0E, Aradu.5RD5S, Aradu.61JFB, Aradu.637TZ, Aradu.65GB6, Aradu.6G88G, Aradu.6M9LZ, Aradu.6RE94, Aradu.6Z7EV,
Aradu.6ZE3A, Aradu.71SKG, Aradu.72WNN, Aradu.749Z1, Aradu.77I9K, Aradu.78GKR, Aradu.78P56, Aradu.7H2NF, Aradu.7K5LY, Aradu.7N61Y, Aradu.7S7IW, Aradu.7VN3M, Aradu.80EYC, Aradu.84KC0, Aradu.88HTG, Aradu.88SWU, Aradu.8E2VW, Aradu.8G4YR, Aradu.8T9YS, Aradu.8WP5Z, Aradu.91SV9, Aradu.92MYK, Aradu.94BIF, Aradu.95TME, Aradu.963L7,
Aradu.9645F, Aradu.9SJ9X, Aradu.A3Q4R, Aradu.A6ZR4, Aradu.AKB12, Aradu.AS61L, Aradu.B0JG0, Aradu.B1KF0, Aradu.B353U, Aradu.B4D1B, Aradu.B4D3A, Aradu.B4YLF, Aradu.B8V9A, Aradu.BC6IG, Aradu.BDJ3J, Aradu.BNU8F, Aradu.BR6GB, Aradu.BVL00, Aradu.C14VV, Aradu.C4M03, Aradu.C4XJQ, Aradu.C5YVP, Aradu.C6P70, Aradu.C8AKW, Aradu.C99J0,
Aradu.CA6YX, Aradu.CAM8W, Aradu.CH4M9, Aradu.CJP01, Aradu.CTE87, Aradu.CUQ8J, Aradu.D2UEN, Aradu.D4WQD, Aradu.D9L3J, Aradu.DD097, Aradu.DF9NC, Aradu.DJ62L, Aradu.DQM3T, Aradu.DQQ0U, Aradu.DYR5W, Aradu.E0ZB7, Aradu.E70EA, Aradu.EHR9Q, Aradu.EI6YW, Aradu.ETS8A, Aradu.F7E8U, Aradu.F9LPP, Aradu.FC32R, Aradu.FKD86, Aradu.FPC2C,
Aradu.FR1WN, Aradu.FZ269, Aradu.G22I6, Aradu.G4IUP, Aradu.G7LHJ, Aradu.GIN82, Aradu.GLU13, Aradu.GM7SL, Aradu.GVT6K, Aradu.GWQ57, Aradu.H0LYU, Aradu.H3AX1, Aradu.H5DGA, Aradu.H6JMG, Aradu.H6ZW2, Aradu.HE8A8, Aradu.HK886, Aradu.HU8I6, Aradu.HU8ZS, Aradu.IE2TT, Aradu.IJX5P, Aradu.IW8J6, Aradu.J5RA5, Aradu.J62LJ, Aradu.JB7EA,
Aradu.JGE04, Aradu.JI7QV, Aradu.JK6CF, Aradu.JMD12, Aradu.JRF6F, Aradu.JZT13, Aradu.K353T, Aradu.K44IT, Aradu.K8V1Y, Aradu.KB1DP, Aradu.KB9NK, Aradu.KBD84, Aradu.KEG9Z, Aradu.KJ4N7, Aradu.KJ6HK, Aradu.KTY6M, Aradu.KY2PZ, Aradu.L0YDF, Aradu.L1J51, Aradu.L47B6, Aradu.L4EJ6, Aradu.L542Q, Aradu.L5Z6S, Aradu.L72JH, Aradu.L7ESN,
Aradu.L80D4, Aradu.L8V4X, Aradu.LBL22, Aradu.LEF76, Aradu.LQK8F, Aradu.LSK5Q, Aradu.LW197, Aradu.LWU2M, Aradu.LXL1K, Aradu.M999T, Aradu.M9E5N, Aradu.MEI7N, Aradu.MI3UP, Aradu.MN8BI, Aradu.MW4MQ, Aradu.MYS8G, Aradu.N1T59, Aradu.NBK2Z, Aradu.NG7DJ, Aradu.NG7W7, Aradu.NL2WD, Aradu.NQC4B, Aradu.NSL0R, Aradu.NT9AZ, Aradu.NUY55,
Aradu.P2C14, Aradu.P3PDP, Aradu.P4W2F, Aradu.P54FB, Aradu.P9H52, Aradu.PDC3W, Aradu.PF7M9, Aradu.PRW75, Aradu.PSU1K, Aradu.PU63R, Aradu.PXZ8J, Aradu.PYL30, Aradu.Q14EI, Aradu.Q1CYX, Aradu.Q4JCR, Aradu.Q5FHV, Aradu.Q6CRV, Aradu.Q7TCS, Aradu.QIJ36, Aradu.QJ5MK, Aradu.QU946, Aradu.QVF0N, Aradu.QZS0Y, Aradu.R24NX, Aradu.R2K02,
Aradu.R6NM7, Aradu.R77UT, Aradu.RB14Z, Aradu.RDQ06, Aradu.RGQ6A, Aradu.RHE82, Aradu.RL2B3, Aradu.RMG12, Aradu.RRR8S, Aradu.RW91L, Aradu.RZM6B, Aradu.S156I, Aradu.S4LWP, Aradu.S69YP, Aradu.S8FCR, Aradu.S9XBY, Aradu.SA2KN, Aradu.SAM0J, Aradu.SB00U, Aradu.SL14E, Aradu.T3VDH, Aradu.T8NVI, Aradu.T9UI2, Aradu.TA7RE, Aradu.TB0L3,
Aradu.TJ08A, Aradu.TLG7W, Aradu.TM1EU, Aradu.TXI2C, Aradu.U22U9, Aradu.U5CVT, Aradu.U6TH3, Aradu.U77H9, Aradu.U9IPR, Aradu.UB39J, Aradu.UEM5G, Aradu.UIM5T, Aradu.UJ1ZX, Aradu.UM38L, Aradu.UY4FN, Aradu.UYR4V, Aradu.V0JK3, Aradu.V2F60, Aradu.V4LAJ, Aradu.V4MMR, Aradu.V5M8K, Aradu.V7EH0, Aradu.V81ZJ, Aradu.V9D7S, Aradu.VD3WH,
Aradu.VJ0SY, Aradu.VM8XK, Aradu.VN4G1, Aradu.VRW76, Aradu.VV48V, Aradu.W2R6P, Aradu.W4RCV, Aradu.W9NWV, Aradu.WC7E6, Aradu.WHM45, Aradu.WLH9X, Aradu.WTH25, Aradu.X2T4X, Aradu.X36Q4, Aradu.X3GYY, Aradu.X3U5Y, Aradu.X6FMF, Aradu.X9SEL, Aradu.XCE3Q, Aradu.XD5SD, Aradu.XPZ1I, Aradu.XQF49, Aradu.XUN74, Aradu.Y681G, Aradu.YA6PI,
Aradu.YAX06, Aradu.YC3N7, Aradu.YH8NY, Aradu.YN8EI, Aradu.YPV42, Aradu.YTL0F, Aradu.YUY1S, Aradu.YZ4F8, Aradu.Z21S2, Aradu.Z5B3Q, Aradu.Z6I4Q, Aradu.ZA91W, Aradu.ZAK9S, Aradu.ZD40P, Aradu.ZH9JR, Aradu.ZPB6A, Aradu.ZPZ45, Aradu.ZQ118, Aradu.ZRV6N, Aradu.ZV73M, Aradu.ZW925, Aradu.ZWU63, Aradu.ZY67R, Aradu.ZYU9N
